Lipoprotein biosynthesis (diacylglyceryl transfer) in Streptosporangium becharense

Class: Protein modification. Proteins placed by automatic annotation (unreviewed entries).

Member: phosphatidylglycerol--prolipoprotein diacylglyceryl transferase (EC 2.5.1.145). Genes: lgt (F4562_001319, A0A7W9ICN6)
  L-cysteinyl-[prolipoprotein] + a 1,2-diacyl-sn-glycero-3-phospho-(1'-sn-glycerol) = an S-1,2-diacyl-sn-glyceryl-L-cysteinyl-[prolipoprotein] + sn-glycerol 1-phosphate + H(+) [RHEA:56712]
